Organism: Mus musculus (translated from human by orthology)

Regulation collected from pathway and interaction resources:
Ar (Androgen receptor) regulates transcription of [this gene product] [HTRIdb; PMID 20610535]
E2f4 (Transcription factor E2F4) regulates transcription of [this gene product] [HTRIdb; PMID 17531812]
Nr1i2 (Nuclear receptor subfamily 1 group I member 2) induces transcription of [this gene product] [HTRI, HTRIdb, DoRothEA confidence D; PMID 19129222]

Target: Lmf1
Identifier: D6RDS1